UDP-N-acetyl-alpha-D-glucosamine biosynthesis in Syntrophomonas zehnderi OL-4

Class: Nucleotide-sugar biosynthesis. Proteins placed by automatic annotation (unreviewed entries).

Sub-pathway: UDP-N-acetyl-alpha-D-glucosamine from N-acetyl-alpha-D-glucosamine 1-phosphate
Step 1 of 1: UDP-N-acetylglucosamine diphosphorylase (EC 2.7.7.23); glucosamine-1-phosphate N-acetyltransferase (EC 2.3.1.157). Genes: glmU (456, A0A0E4G991)
  N-acetyl-alpha-D-glucosamine 1-phosphate + UTP + H(+) = UDP-N-acetyl-alpha-D-glucosamine + diphosphate [RHEA:13509]
  alpha-D-glucosamine 1-phosphate + acetyl-CoA = N-acetyl-alpha-D-glucosamine 1-phosphate + CoA + H(+) [RHEA:13725]
